D-Amino acid metabolism - Vibrio sabulosilitoris MAO6
KEGG pathway vsb00470
Organism: Vibrio sabulosilitoris MAO6
Genes are placed on KEGG's reference pathway by orthology. The organism may not use every step.
Only part of this genome's gene assignments is listed here.
Class: Metabolism > Metabolism of other amino acids

[Reactions]
- LL-2,6-Diaminoheptanedioate <=> meso-2,6-Diaminoheptanedioate (R02735, EC 5.1.1.7). Catalysed by diaminopimelate epimerase: dapF (MAO6_02640).
